Organism: Solanum lycopersicum
Source: MapMan bin assignment (PLAZA 5.0)

Protein (15):
- LOC101244605 (reticulon-like protein B4)
- LOC101244770 (reticulon-like protein B14)
- LOC101247654 (reticulon-like protein B5)
- LOC101247935 (reticulon-like protein B8)
- LOC101251723 (reticulon-like protein B11)
- LOC101255422 (reticulon-like protein B12)
- LOC101255798 (reticulon-like protein B16)
- LOC101258070 (reticulon-like protein B6)
- LOC101258243 (reticulon-like protein B9)
- LOC101259083 (reticulon-like protein B1)
- LOC101259405 (reticulon-like protein B8)
- LOC101260015 (reticulon-like protein B2)
- LOC101262660 (reticulon-like protein B1)
- Solyc02g090370.4
- Solyc06g082740.3

Tubulae formation factor (3):
- LOC101253164 (protein ROOT HAIR DEFECTIVE 3-like)
- LOC101266805 (protein ROOT HAIR DEFECTIVE 3)
- Solyc02g030450.3

Regulatory E3 ubiquitin protein ligase (2):
Solyc04g064810.4, LOC101244294

Body formation factor (3):
LOC101255902 LOC101261167 LOC101268798

MapMan bin: Cell cycle organisation > cytokinesis > endoplasmic reticulum (ER) reorganisation
Identifier: 13.4.5
Parent bin: Cell cycle organisation > cytokinesis
Child terms with annotated genes: Cell cycle organisation > cytokinesis > endoplasmic reticulum (ER) reorganisation > ER-associated protein (Reticulon) (15); Cell cycle organisation > cytokinesis > endoplasmic reticulum (ER) reorganisation > ER tubulae formation factor (RHD3/RL) (3); Cell cycle organisation > cytokinesis > endoplasmic reticulum (ER) reorganisation > regulatory E3 ubiquitin protein ligase (LUNAPARK) (2); Cell cycle organisation > cytokinesis > endoplasmic reticulum (ER) reorganisation > ER body formation factor (NAIP) (3)
